Chondroitin sulfate biosynthesis in Drosophila willistoni

Class: Glycan metabolism. Proteins placed by automatic annotation (unreviewed entries).

Member: protein xylosyltransferase (EC 2.4.2.26). Genes: Dwil\oxt (Dwil_GK12594, B4N301), xt (Q2KT96)
  L-seryl-[protein] + UDP-alpha-D-xylose = 3-O-(beta-D-xylosyl)-L-seryl-[protein] + UDP + H(+) [RHEA:50192]
